A KEGG organism pathway
Organism: Anaerocolumna chitinilytica (Prokaryotes > Bacteria > Clostridia > Anaerocolumna)
Genes are placed on KEGG's reference pathway by orthology. The organism may not use every step.

[Reaction sequence 1 (genes listed for only part of it)]
Step 1: GTP => 2,5-Diamino-6-(5-phospho-D-ribosylamino)pyrimidin-4(3H)-one. GTP + 4 H2O <=> Formate + 2,5-Diamino-6-(5-phospho-D-ribosylamino)pyrimidin-4(3H)-one + 2 Orthophosphate (R00425, EC 3.5.4.25). Catalysed by 3,4-dihydroxy 2-butanone 4-phosphate synthase / GTP cyclohydrolase II: ribA (bsdcttw_36180).
Step 2: 2,5-Diamino-6-(5-phospho-D-ribosylamino)pyrimidin-4(3H)-one => 5-Amino-6-(5'-phosphoribosylamino)uracil. 2,5-Diamino-6-(5-phospho-D-ribosylamino)pyrimidin-4(3H)-one + H2O <=> 5-Amino-6-(5'-phosphoribosylamino)uracil + Ammonia (R03459, EC 3.5.4.26). Catalysed by diaminohydroxyphosphoribosylaminopyrimidine deaminase / 5-amino-6-(5-phosphoribosylamino)uracil reductase: ribG (bsdcttw_36160).
Step 3: 5-Amino-6-(5'-phosphoribosylamino)uracil => 5-Amino-6-(5'-phospho-D-ribitylamino)uracil. 5-Amino-6-(5'-phospho-D-ribitylamino)uracil + NADP+ <=> 5-Amino-6-(5'-phosphoribosylamino)uracil + NADPH + H+ (R03458, EC 1.1.1.193). Catalysed by diaminohydroxyphosphoribosylaminopyrimidine deaminase / 5-amino-6-(5-phosphoribosylamino)uracil reductase: ribG.
Step 4: 5-Amino-6-(5'-phospho-D-ribitylamino)uracil => 5-Amino-6-(1-D-ribitylamino)uracil. Reaction R07280. No gene is listed for this step.
Step 5: New starting compound: D-Ribulose 5-phosphate => L-3,4-Dihydroxybutan-2-one 4-phosphate. D-Ribulose 5-phosphate <=> L-3,4-Dihydroxybutan-2-one 4-phosphate + Formate (R07281, EC 4.1.99.12). Catalysed by 3,4-dihydroxy 2-butanone 4-phosphate synthase / GTP cyclohydrolase II: ribA.
Step 6: 5-Amino-6-(1-D-ribitylamino)uracil + L-3,4-Dihydroxybutan-2-one 4-phosphate => 6,7-Dimethyl-8-(D-ribityl)lumazine. 5-Amino-6-(1-D-ribitylamino)uracil + L-3,4-Dihydroxybutan-2-one 4-phosphate <=> 6,7-Dimethyl-8-(D-ribityl)lumazine + 2 H2O + Orthophosphate (R04457, EC 2.5.1.78). Catalysed by 6,7-dimethyl-8-ribityllumazine synthase: ribH (bsdcttw_36190).
Step 7: 6,7-Dimethyl-8-(D-ribityl)lumazine => Riboflavin. 2 6,7-Dimethyl-8-(D-ribityl)lumazine <=> Riboflavin + 5-Amino-6-(1-D-ribitylamino)uracil (R00066, EC 2.5.1.9). Catalysed by riboflavin synthase: ribC_2 (bsdcttw_36170).
Step 8: Riboflavin => FMN. ATP + Riboflavin <=> ADP + FMN (R00549, EC 2.7.1.26). Catalysed by riboflavin kinase / FMN adenylyltransferase: ribC_1 (bsdcttw_31390).
Step 9: FMN => FAD. ATP + FMN <=> Diphosphate + FAD (R00161, EC 2.7.7.2). Catalysed by riboflavin kinase / FMN adenylyltransferase: ribC_1.

[Further reactions]
- Dimethylallyl phosphate + Reduced FMN => Prenylated FMNH2. Dimethylallyl phosphate + Reduced FMN <=> Prenylated FMNH2 + Orthophosphate (R11225, EC 2.5.1.129). Catalysed by flavin prenyltransferase: bsdcttw_47800.
- FMN => Reduced FMN. Reduced FMN + NADP+ <=> FMN + NADPH + H+ (R05706, EC 1.5.1.38). Catalysed by FMN reductase (NADPH): bsdcttw_28180.
- Dimethylallyl diphosphate => Dimethylallyl phosphate. Dimethylallyl diphosphate + H2O <=> Dimethylallyl phosphate + Orthophosphate (R12896, EC 3.6.1.-). Catalysed by ADP-ribose diphosphatase: bsdcttw_32580.

[Compounds on the reference map, across all species]
FAD; GTP; FMN; D-Ribulose 5-phosphate; Dimethylallyl diphosphate; Riboflavin; Ribitol; Reduced riboflavin; 5-Amino-6-(5'-phosphoribosylamino)uracil; 2,5-Diamino-6-(5-phospho-D-ribosylamino)pyrimidin-4(3H)-one; FADH2; Prenol; Lumichrome; Reduced FMN; Dimethylbenzimidazole; 6,7-Dimethyl-8-(D-ribityl)lumazine; 5-Amino-6-(5'-phospho-D-ribitylamino)uracil; 5-Amino-6-(1-D-ribitylamino)uracil; 7-Hydroxy-6-methyl-8-ribityllumazine; L-3,4-Dihydroxybutan-2-one 4-phosphate; 2-Amino-5-formylamino-6-(5-phospho-D-ribosylamino)pyrimidin-4(3H)-one; 2,5-Diamino-6-(5-phospho-D-ribitylamino)pyrimidin-4(3H)-one; Dimethylallyl phosphate; Prenylated FMNH2

This pathway is Riboflavin metabolism - Anaerocolumna chitinilytica.
KEGG pathway acht00740
Class: Metabolism > Metabolism of cofactors and vitamins

[Related pathways]
- Pentose phosphate pathway; Pentose and glucuronate interconversions; Purine metabolism; Porphyrin metabolism; Terpenoid backbone biosynthesis
